Organism: Amycolatopsis suaedae. Proteins placed by automatic annotation (unreviewed entries).

Sub-pathway: D-xylulose 5-phosphate from L-arabinose (bacterial route)
Step 1 of 3: L-arabinose isomerase (EC 5.3.1.4). Genes: araA (EWH70_26355, A0A4Q7J313)
  beta-L-arabinopyranose = L-ribulose [RHEA:14821]
Step 2 of 3: ribulokinase (EC 2.7.1.16). Genes: araB (EWH70_26345, A0A4Q7J4W2)
  D-ribulose + ATP = D-ribulose 5-phosphate + ADP + H(+) [RHEA:17601]
  L-ribulose + ATP = L-ribulose 5-phosphate + ADP + H(+) [RHEA:22072]

Pathway: L-arabinose degradation via L-ribulose (carbohydrate degradation) in Amycolatopsis suaedae.
